Organism: Acer truncatum
Source: MapMan bin assignment (PLAZA 5.0)

Genes assigned to this bin (2):
- Atru.chr12.805
- Atru.chr8.1851

MapMan bin: Nucleotide metabolism > purines > salvage pathway > adenosine kinase
Identifier: 6.1.3.3
Parent bin: Nucleotide metabolism > purines > salvage pathway
